phospholipid desaturation

Organism: Mimulus guttatus
Source: MguttatusCyc enzyme list, placed on PMN pathways by enzyme name (computationally predicted pathway/genome database)

Identifier: PWY-762
Synonyms: fatty acid desaturation; polyunsaturated phospholipid biosynthesis
Pathway class: Phospholipid Biosynthesis
Evidence in the reference record: experimental
References: PMID 10677432

Summary (from the reference record of this pathway):
Fatty acids constitute a major component of plant membranes in the form of glycerolipids, mainly phosphoglycerolipids and glycosylglycerolipids. The majority of them have C16 or C18 carbon chains and are attached to the sn-1 and sn-2 positions of the glycerol backbone. In Arabidopsis, the major fatty acids are C16:0, C16:1, C16:2, C16:3, C18:1, C18:2, and C18:3. Unsaturated fatty acids are significant to membrane functions such as photosynthesis and cold tolerance. C16:3 and C18:3 together make up more than 90% of the fatty acid content of monogalactosyldiacylglycerol (MGDG), a major glycosylglycerolipid of leaf chloroplast membranes. C18:1 is desaturated from C18:0 in the form of stearoyl-ACP (oleate biosynthesis I (plants)) and is subsequently incorporated into glycerolipids. The rest of the unsaturated fatty acids, C16:1, C16:2, C16:3, C18:2 and C18:3, on the other hand, are desaturated from C16:0 or C18:1 after C16:0 and C18:1 are incorporated into glycerolipids. These latter desaturation processes are catalyzed by membrane-bound fatty acid desaturases, and occur in chloroplasts and ER. Fatty acid desaturation is best studied in Arabidopsis using desaturase mutants. The desaturation of phosphatidylglycerol occurs in the chloroplast, and the desaturation of phosphatidylcholine occurs in the ER. Note that desaturation occurs on both sn-1 and sn-2 acyl chains, and that the order of the desaturation steps on one chain versus the other is not known. Here, all the possible steps are presented.

Reactions in order:
1. 1-oleoyl-2-oleoyl-phosphatidylcholine + dioxygen + 2 ferrocytochrome b5 + 2 H+ => 1-linoleoyl-2-oleoyl-phosphatidylcholine + 2 H2O + 2 ferricytochrome b5 (EC 1.14.19.22; RXN-8320)
   no enzyme is linked to this step in the database
2. 1-linoleoyl-2-oleoyl-phosphatidylcholine + dioxygen + 2 ferrocytochrome b5 + 2 H+ => 1-α-linolenoyl-2-oleoyl-phosphatidylcholine + 2 H2O + 2 ferricytochrome b5 (EC 1.14.19.25; RXN-8321)
   no enzyme is linked to this step in the database
3. 1-α-linolenoyl-2-oleoyl-phosphatidylcholine + dioxygen + 2 ferrocytochrome b5 + 2 H+ => 1-α-linolenoyl-2-linoleoyl-phosphatidylcholine + 2 H2O + 2 ferricytochrome b5 (EC 1.14.19.22; RXN-8330)
   no enzyme is linked to this step in the database
4. 1-oleoyl-2-oleoyl-phosphatidylcholine + dioxygen + 2 ferrocytochrome b5 + 2 H+ => 1-oleoyl-2-linoleoyl-phosphatidylcholine + 2 H2O + 2 ferricytochrome b5 (EC 1.14.19.22; RXN-8327)
   no enzyme is linked to this step in the database
5. 1-oleoyl-2-linoleoyl-phosphatidylcholine + dioxygen + 2 ferrocytochrome b5 + 2 H+ => 1-linoleoyl-2-linoleoyl-phosphatidylcholine + 2 H2O + 2 ferricytochrome b5 (EC 1.14.19.22; RXN-8322)
   no enzyme is linked to this step in the database
6. 1-linoleoyl-2-linoleoyl-phosphatidylcholine + dioxygen + 2 ferrocytochrome b5 + 2 H+ => 1-α-linolenoyl-2-linoleoyl-phosphatidylcholine + 2 H2O + 2 ferricytochrome b5 (EC 1.14.19.25; RXN-8323)
   no enzyme is linked to this step in the database
7. 1-α-linolenoyl-2-linoleoyl-phosphatidylcholine + dioxygen + 2 ferrocytochrome b5 + 2 H+ => 1-α-linolenoyl-2-α-linolenoyl-phosphatidylcholine + 2 H2O + 2 ferricytochrome b5 (EC 1.14.19.25; RXN-8331)
   no enzyme is linked to this step in the database
   follows step 3
8. 1-oleoyl-2-linoleoyl-phosphatidylcholine + dioxygen + 2 ferrocytochrome b5 + 2 H+ => 1-oleoyl-2-α-linolenoyl-phosphatidylcholine + 2 H2O + 2 ferricytochrome b5 (EC 1.14.19.25; RXN-8326)
   no enzyme is linked to this step in the database
   follows step 4
9. 1-oleoyl-2-α-linolenoyl-phosphatidylcholine + dioxygen + 2 ferrocytochrome b5 + 2 H+ => 1-linoleoyl-2-α-linolenoyl-phosphatidylcholine + 2 H2O + 2 ferricytochrome b5 (EC 1.14.19.22; RXN-8324)
   no enzyme is linked to this step in the database
10. 1-linoleoyl-2-oleoyl-phosphatidylcholine + dioxygen + 2 ferrocytochrome b5 + 2 H+ => 1-linoleoyl-2-linoleoyl-phosphatidylcholine + 2 H2O + 2 ferricytochrome b5 (EC 1.14.19.22; RXN-8328)
   no enzyme is linked to this step in the database
   follows step 1
11. 1-linoleoyl-2-linoleoyl-phosphatidylcholine + dioxygen + 2 ferrocytochrome b5 + 2 H+ => 1-linoleoyl-2-α-linolenoyl-phosphatidylcholine + 2 H2O + 2 ferricytochrome b5 (EC 1.14.19.25; RXN-8329)
   no enzyme is linked to this step in the database
   follows step 5
12. 1-linoleoyl-2-α-linolenoyl-phosphatidylcholine + dioxygen + 2 ferrocytochrome b5 + 2 H+ => 1-α-linolenoyl-2-α-linolenoyl-phosphatidylcholine + 2 H2O + 2 ferricytochrome b5 (EC 1.14.19.25; RXN-8325)
   no enzyme is linked to this step in the database
   follows step 9
13. 1-oleoyl-2-palmitoyl-phosphatidylglycerol + dioxygen + 2 reduced ferredoxin [iron-sulfur] cluster + 2 H+ => 1-linoleoyl-2-palmitoyl-phosphatidylglycerol + 2 H2O + 2 oxidized ferredoxin [iron-sulfur] cluster (EC 1.14.19.23; RXN-8316)
   enzyme: 1-18:1-2-16:0-phosphatidylglycerol desaturase, encoded by Migut.M01779, Migut.H01836, Migut.H01835, Migut.H01834
14. 1-linoleoyl-2-palmitoyl-phosphatidylglycerol + dioxygen + 2 reduced ferredoxin [iron-sulfur] cluster + 2 H+ => 1-α-linolenoyl-2-palmitoyl-phosphatidylglycerol + 2 H2O + 2 oxidized ferredoxin [iron-sulfur] cluster (EC 1.14.19.35; RXN-8317)
   enzyme: 1-18:2-2-16:0-phosphatidylglycerol desaturase, encoded by Migut.M01779, Migut.H01836, Migut.H01835, Migut.H01834
15. 1-α-linolenoyl-2-palmitoyl-phosphatidylglycerol + dioxygen + 2 reduced ferredoxin [iron-sulfur] cluster + 2 H+ => 1-α-linolenoyl-2-(3E)-hexadecenoyl-phosphatidylglycerol + 2 H2O + 2 oxidized ferredoxin [iron-sulfur] cluster (EC 1.14.19.43; RXN-8319)
   enzyme: 1-18:3-2-16:0-phosphatidylglycerol desaturase, encoded by Migut.M01779, Migut.H01836, Migut.H01835, Migut.H01834
16. 1-oleoyl-2-palmitoyl-phosphatidylglycerol + dioxygen + 2 reduced ferredoxin [iron-sulfur] cluster + 2 H+ => 1-oleoyl-2-(3E)-hexadecenoyl-phosphatidylglycerol + 2 H2O + 2 oxidized ferredoxin [iron-sulfur] cluster (EC 1.14.19.43; RXN-1725)
   enzyme: 1-18:1-2-16:0-phosphatidylglycerol desaturase, encoded by Migut.M01779, Migut.H01836, Migut.H01835, Migut.H01834
17. 1-oleoyl-2-(3E)-hexadecenoyl-phosphatidylglycerol + dioxygen + 2 reduced ferredoxin [iron-sulfur] cluster + 2 H+ => 1-linoleoyl-2-(3E)-hexadecenoyl-phosphatidylglycerol + 2 H2O + 2 oxidized ferredoxin [iron-sulfur] cluster (EC 1.14.19.23; RXN-1726)
   no enzyme is linked to this step in the database
18. 1-linoleoyl-2-palmitoyl-phosphatidylglycerol + dioxygen + 2 reduced ferredoxin [iron-sulfur] cluster + 2 H+ => 1-linoleoyl-2-(3E)-hexadecenoyl-phosphatidylglycerol + 2 H2O + 2 oxidized ferredoxin [iron-sulfur] cluster (EC 1.14.19.43; RXN-8318)
   enzyme: 1-18:2-2-16:0-phosphatidylglycerol desaturase, encoded by Migut.M01779, Migut.H01836, Migut.H01835, Migut.H01834
   follows step 13
19. 1-linoleoyl-2-(3E)-hexadecenoyl-phosphatidylglycerol + dioxygen + 2 reduced ferredoxin [iron-sulfur] cluster + 2 H+ => 1-α-linolenoyl-2-(3E)-hexadecenoyl-phosphatidylglycerol + 2 H2O + 2 oxidized ferredoxin [iron-sulfur] cluster (EC 1.14.19.35; RXN-1727)
   no enzyme is linked to this step in the database
   follows step 17
20. 1-palmitoyl-2-oleoyl-phosphatidylcholine + dioxygen + 2 ferrocytochrome b5 + 2 H+ => 1-palmitoyl-2-linoleoyl-phosphatidylcholine + 2 H2O + 2 ferricytochrome b5 (EC 1.14.19.22; RXN-8360)
   no enzyme is linked to this step in the database
21. 1-palmitoyl-2-linoleoyl-phosphatidylcholine + dioxygen + 2 ferrocytochrome b5 + 2 H+ => 1-palmitoyl-2-α-linolenoyl-phosphatidylcholine + 2 H2O + 2 ferricytochrome b5 (EC 1.14.19.25; RXN-8361)
   no enzyme is linked to this step in the database

Genes (4): Migut.M01779, Migut.H01836, Migut.H01835, Migut.H01834
